Disorders of fructose metabolism
Bos taurus pathway, WikiPathways WP5178
This pathway was inferred from Homo sapiens pathway WP5178.gpml (WP5178_r141376) with a 100.0% conversion rate.
Classified as: enterocyte; D-glyceric aciduria; retinitis pigmentosa; carbohydrate metabolic pathway; fructose-1,6-bisphosphatase deficiency; hereditary fructose intolerance syndrome; inborn error of fructose metabolism pathway; congenital disorder of glycosylation; essential fructosuria; hepatocyte

Fructose is converted into fructose-1-phosphate, this reaction is facilitated by fructokinase (also called ketohexokinase)(encoded by KHK). Connected to this reaction is the metabolic disease "essential fructosuria" which causes a deficiency in fructokinase. After this fructose-1-phosphate is converted into glyceraldehyde and dihydroxyacetone-phosphate, this is facilitated by aldolase B (encoded by ALDOB). connected to this reaction is the metabolic disease "hereditary fructose intolerance", which is the result of the absence of aldolase B. The glyceraldehyde produced from this reaction will be converted into D-glycerate through the activity of Aldehyde dehydrogenase 1 family, member A1 or ALDH1A1 (encoded by the ALDH1A1 gene). The D-glycerate will be converted (according to the book) into 2-Phosphoglyceric acid through the activity of Glycerate kinase (encoded by GLYCTK), connected to this reaction is the metabolic disease "glycerate kinase deficiency" which results in the accumulation of D-glycerate. The resulting 2-phosphoglyceric acid then goes through a series of reactions resulting in pyruvate.

Another entry into this pathway is through the conversion of glucose-6-phosphate into fructose-6-phosphate through glucose-6-phosphate isomerase (encoded by GPI). The fructose-6-phosphate can be converted into fructose-1,6-biphosphate through phosphofructokinase (encoded by PFKL). Fructose-1,6-biphosphate can be converted into fructose-6-phosphate by fructose-1,6-biphosphatase, connected to this reaction is the metabolic disease "Fructose-1,6-biphosphatase deficiency". When going further, the fructose-1,6-biphosphate is converted into dihydroxyacetone-phosphate and glyceraldehyde-3-phosphate through the activity of aldolase B, this reaction is also affected by hereditary fructose intolerance. The glyceraldehyde-3-phosphate is then eventually turned into pyruvate through a series of reactions. The dihydroxyacetone-phosphate resulting from the aldolase B involved reactions can be converted into glyceraldehyde-3-phosphate through the activity of triose-phosphate isomerase (encoded by TPI1).
This pathway is based on the fructose metabolism pathway (Chapter 18, Figure 18.5) in the book Physicians Guide to the Diagnosis, Treatment, and Follow-Up of Inherited Metabolic Diseases (ed. 4) by Nenad Blau, Marinus Duran, K Michael Gibson, Carlo Dionisi.(ISBN 3642403360 (978-3642403361))

Steps of the pathway (the order is not curated; it follows the arrows of the diagram):
1. Glucose leads to Glucose (catalysed by SLC2A2, SLC5A1; linked disease: Fanconi-Bickel syndrome, Intestinal glucose-galactose malabsorption; dashed line)
2. Glucose leads to Glc-1-P (dashed line)
3. Glc-1-P <-> Glycogen (dashed line)
4. Glc-1-P is converted to Glc-6-P (catalysed by PGM1; linked disease: Phosphoglucomutase 1 deficiency; dashed line; Rhea 23536)
5. Glc-6-P leads to Glc 6-P [endoplasmic reticulum] (dashed line)
6. Glc 6-P [endoplasmic reticulum] is converted to Glc [endoplasmic reticulum] (catalysed by G6PC1 [endoplasmic reticulum]; linked disease: Glucose-6-phosphatase deficiency; dashed line; Rhea 16689)
7. Glc [endoplasmic reticulum] leads to Glc (dashed line)
8. Sorbitol leads to Sorbitol
9. Sorbitol is converted to Fructose (catalysed by SORD; linked disease: Sorbitol dehydrogenase deficiency with peripheral neuropathy; Reactome R-HSA-5652195.5)
10. Fructose is converted to Frc-6-P (catalysed by HK1; linked disease: Hexokinase deficiency, NEDVIBA, HMSNR, Retinitis pigmentosa 79; dashed line; Rhea 16125)
11. Fructose is converted to Frc-1-P (catalysed by KHK; linked disease: Ketohexokinase deficiency; Rhea 18145)
12. Frc-6-P <=> Glc-6-P (catalysed by GPI; linked disease: Glucose phosphate isomerase deficiency; Rhea 11816)
13. Frc-6-P is converted to Frc-1,6-P2 (catalysed by PFKL; Rhea 16109)
14. Frc-1,6-P2 is converted to Frc-6-P (catalysed by FBP1; linked disease: Fructose-1,6-biphosphatase deficiency; Rhea 11064)
15. Frc-1,6-P2 is converted to Dihydroxyacetone-P + Glyceraldehyde-3-P (catalysed by ALDOB; linked disease: Aldolase B deficiency; Rhea 14729)
16. Dihydroxyacetone-P <=> Glyceraldehyde-3-P (catalysed by TPI1; linked disease: Triosephosphate isomerase deficiency; Rhea 18585)
17. Glyceraldehyde-3-P leads to [Glycolosis and gluconeogenesis]
18. [Glycolosis and gluconeogenesis] leads to Pyruvate
19. Frc-1-P is converted to Glyceraldehyde + Dihydroxyacetone-P (catalysed by ALDOB; linked disease: Aldolase B deficiency; Rhea 30851)
20. Glyceraldehyde is converted to D-glycerate (catalysed by ALDH1A1; Rhea 30783)
21. D-glycerate is converted to 2-P-Glycerate (catalysed by GLYCTK; linked disease: Glycerate kinase deficiency; Rhea 27378; this is the reaction as it is in the referred book. This reaction should not be possible in humans according to databases. However, it is possible in E.coli K12 bacteria which are part of the human intestinal flora.)
22. 2-P-Glycerate leads to Pyruvate
23. Sucrose is converted to Fructose + Glucose (Rhea 33796)
24. Fructose leads to Fructose

Gene products (14): SLC2A2, ALDH1A1, PGM1, GLYCTK, PFKL, GPI, G6PC1, SORD, FBP1, SLC5A1, TPI1, KHK, ALDOB, HK1

Small molecules: Sorbitol (CHEBI:30911), Glc-1-P (CHEBI:16077), Glyceraldehyde-3-P (CHEBI:29052), Glyceraldehyde (CHEBI:17378), Sucrose (CHEBI:17992), Glucose (CHEBI:17234), Frc-1,6-P2 (CHEBI:32966), Frc-6-P (CHEBI:57634), Glycogen (CHEBI:28087), Fructose (CHEBI:28645), 2-P-Glycerate (CHEBI:17835), Pyruvate (CHEBI:15361), D-glycerate (CHEBI:16659), Frc-1-P (CHEBI:138881), Dihydroxyacetone-P (CHEBI:16108), Glc-6-P (CHEBI:58225), Glc (CHEBI:17234), Glc 6-P (CHEBI:4170)

Linked pathways: Glycolosis and gluconeogenesis
Diagram labels: In erythrocytes; In Schwann cells; Occurs in erythrocytes; In erythrocytes and saliva; Legend; Pathway; Disease; Metabolite; Metabolite in alternative pathway for second entry into main pathway; Gene; Enterocyte; In fibroblasts; Liver cell
Literature for components:
- ALDH1A1: PMID 23444097
- PFKL: PMID 24862258
- GPI: PMID 28803808
- KHK: PMID 12941785
- ALDOB: PMID 2056525
References:
- Blau N, Duran M, Gibson KM, Dionisi-Vici C (2014) Physician's Guide to the Diagnosis, Treatment, and Follow-Up of Inherited Metabolic Diseases, Chapter 18 ISBN 978-3-642-40337-8. DOI 10.1007/978-3-642-40337-8
- Sass JO et al. (2010) D-glyceric aciduria is caused by genetic deficiency of D-glycerate kinase (GLYCTK). Hum Mutat. PMID 20949620
- Mojzikova R et al. (2018) Two novel mutations (p.(Ser160Pro) and p.(Arg472Cys)) causing glucose-6-phosphate isomerase deficiency are associated with erythroid dysplasia and inappropriately suppressed hepcidin. Blood Cells Mol Dis. PMID 28803808
- Asipu A et al. (2003) Properties of normal and mutant recombinant human ketohexokinases and implications for the pathogenesis of essential fructosuria. Diabetes. PMID 12941785
- Yoval-Sánchez B et al. (2013) New insights into the half-of-the-sites reactivity of human aldehyde dehydrogenase 1A1. Proteins. PMID 23444097
- Gamblin SJ et al. (1991) Activity and specificity of human aldolases. J Mol Biol. PMID 2056525
- Sciacovelli M et al. (2014) The metabolic alterations of cancer cells. Methods Enzymol. PMID 24862258
- Neidhardt, F.C. et al. (2001) Escherichia coli https://doi.org/10.1016/B978-0-12-809633-8.06393-7. DOI 10.1016/B978-0-12-809633-8.06393-7